Valine, leucine and isoleucine biosynthesis in Sphingobium sp. SYK-6
Subsystem of KBase model GCF_000283515.1, a genome-scale metabolic model of Sphingobium sp. SYK-6. It holds 9 reactions and 8 genes.
The model file names no subsystems; reactions are grouped by the subsystem or pathway that their identifiers have in BiGG, VMH, KEGG or MetaCyc, so a group may be only a fragment of its pathway.

1. acetyl-CoA:3-methyl-2-oxobutanoate C-acetyltransferase (thioester-hydrolysing, carboxymethyl-forming) (rxn00902_c0), EC 2.3.3.13, 4.1.3.12
   H2O + Acetyl-CoA + 3-Methyl-2-oxobutanoate -> CoA + H+ + 2-Isopropylmalate  (cytosol)
   Genes: SLG_RS12675

2. 2-Isopropylmalate hydro-lyase (rxn02789_c0), EC 4.2.1.33
   2-Isopropylmalate <-> H2O + 2-Isopropylmaleate  (cytosol)
   Genes: SLG_RS08095 or SLG_RS08085 or (SLG_RS08095 and SLG_RS08085)

3. 3-Isopropylmalate hydro-lyase (rxn02811_c0), EC 4.2.1.33
   3-Isopropylmalate <-> H2O + 2-Isopropylmaleate  (cytosol)
   Genes: SLG_RS08095 or SLG_RS08085 or (SLG_RS08095 and SLG_RS08085)

4. (S)-2-Aceto-2-hydroxybutanoate:NADP+ oxidoreductase (isomerizing) (rxn03436_c0), EC 1.1.1.86, 5.4.99.3
   2-Aceto-2-hydroxybutanoate <-> (R)-3-Hydroxy-3-methyl-2-oxopentanoate  (cytosol)
   Genes: SLG_RS10260

5. (R)-2,3-Dihydroxy-3-methylpentanoate:NADP+ oxidoreductase (isomerizing) (rxn03435_c0), EC 1.1.1.86
   NADP + 2,3-Dihydroxy-3-methylvalerate <-> NADPH + H+ + (R)-3-Hydroxy-3-methyl-2-oxopentanoate  (cytosol)
   Genes: SLG_RS10260

6. 3-Isopropylmalate:NAD+ oxidoreductase (rxn03062_c0), EC 1.1.1.85
   NAD + 3-Isopropylmalate <-> NADH + H+ + 2-isopropyl-3-oxosuccinate  (cytosol)
   Genes: SLG_RS12785

7. L-Isoleucine:NAD+ oxidoreductase(deaminating) (rxn01573_c0), EC 1.4.1.9
   H2O + NAD + L-Isoleucine <-> NADH + NH3 + H+ + 3MOP  (cytosol)
   Genes: SLG_RS06615

8. (R)-2,3-Dihydroxy-3-methylpentanoate hydro-lyase (rxn03437_c0), EC 4.2.1.9
   2,3-Dihydroxy-3-methylvalerate -> H2O + 3MOP  (cytosol)
   Genes: SLG_RS12135 and SLG_RS18175

9. (R)-2,3-Dihydroxy-3-methylbutanoate:NADP+ oxidoreductase (isomerizing) (rxn03068_c0), EC 1.1.1.86
   NADP + 2,3-Dihydroxy-isovalerate <-> NADPH + H+ + 2-Oxo-3-hydroxyisovalerate  (cytosol)
   Genes: SLG_RS10260

Genes: SLG_RS12675, SLG_RS10260, SLG_RS08095, SLG_RS08085, SLG_RS12785, SLG_RS06615, SLG_RS12135, SLG_RS18175